Pathway: PI3K-Akt signaling pathway - Ovis canadensis (bighorn sheep)
KEGG pathway ocan04151
Organism: Ovis canadensis (bighorn sheep) (Eukaryotes > Animals > Mammals > Artiodactyla)
The steps and any description are KEGG's general ones. This genome's genes are matched to them by orthology.
Only part of this genome's gene assignments is listed here.
Class: Environmental Information Processing > Signal transduction

Interactions and regulation (reference wiring, genes placed by orthology):
  Key: -> activation, -| inhibition, => induced expression, =| repressed expression, --- binding, -+- dissociation, ..> indirect effect, -/- lost interaction, ... state change.
  STK11 -> PRKAA1/PRKAA2
  PRKAA1/PRKAA2 -> the complex of TSC2 + TSC1
  the complex of TSC2 + TSC1 -| RHEB
  RHEB -> the complex of MTOR + MLST8
  the complex of MTOR + MLST8 -| EIF4EBP1 (phosphorylation)
  AMP -> PRKAA1/PRKAA2
  DDIT4 -> the complex of TSC2 + TSC1 (indirect effect)
  MTOR -> RPS6KB1/RPS6KB2 (phosphorylation)
  RPS6KB1/RPS6KB2 -> EIF4B/138436851 [EIF4B]; RPS6 (phosphorylation)
  AREG group (AREG, FGF1, FGF18, FGF10, FGF3, FGF4, FGF8, FGF20, FGF17, FGF6, FGF22, FGF5, FGF7, FGF9, FGF16, FGF23, NGF, BDNF, NTF3, NTF4, INS, IGF1, IGF2, PDGFA, PDGFD, PDGFC, CSF1, KITLG, FLT3LG, VEGFA, PGF, VEGFC, VEGFD, HGF, ANGPT1, ANGPT2, ANGPT4, EFNA3, EFNA4, EFNA1, EFNA2, EFNA5, ARTN) -> EGFR group (EGFR, ERBB2, ERBB3, ERBB4, FGFR1, FGFR2, FGFR3, FGFR4, NGFR, NTRK1, NTRK2, IGF1R, PDGFRA, PDGFRB, CSF1R, KIT, FLT3, FLT1, FLT4, KDR, MET, TEK, EPHA2, RET)
  EGFR group -> GRB2; IRS1
  GRB2 -> SOS1/SOS2
  SOS1/SOS2 -> KRAS/NRAS
  KRAS/NRAS -> RAF1; PIK3CD group (PIK3CD, PIK3CA, PIK3CB, PIK3R1, PIK3R2, PIK3R3)
  RAF1 -> MAP2K1/MAP2K2 (phosphorylation)
  MAP2K1/MAP2K2 -> MAPK1/MAPK3 (phosphorylation)
  PIK3CD group -> Phosphatidylinositol-3,4,5-trisphosphate
  Phosphatidylinositol-3,4,5-trisphosphate -> PDPK1; AKT3/AKT2/AKT1
  PDPK1 -> RPS6KB1/RPS6KB2; PRKCA; PKN1/PKN2; SGK1/SGK2/SGK3; AKT3/AKT2/AKT1 (phosphorylation)
  AKT3/AKT2/AKT1 -> NOS3; CREB1 group (CREB1, ATF4, CREB3L4, CREB3L1, CREB3, CREB3L2, CREB3L3, CREB5, ATF6B, 138445340 [ATF4]); IKBKG/CHUK/IKBKB; MDM2 (phosphorylation)
  AKT3/AKT2/AKT1 -| RAF1; GSK3B; CDKN1A; CDKN1B; FOXO3; BAD; CASP9; the complex of TSC2 + TSC1 (phosphorylation)
  GSK3B -| MYC (phosphorylation)
  CDKN1B -| the complex of CDK2/CDK4/CDK6 + CCNE1/CCNE2
  CDKN1A -| the complex of CDK2/CDK4/CDK6 + CCNE1/CCNE2
  BAD -| BCL2L1; BCL2
  FOXO3 => CDKN1B; G6PC1/G6PC3/G6PC2; FASLG
  IKBKG/CHUK/IKBKB -> NFKB1/RELA (indirect effect)
  NFKB1/RELA => BCL2L1; MYB
  CREB1 group => BCL2; MCL1
  MDM2 -| TP53
  IRS1 -> PIK3CD group
  PPP2CB group (PPP2CB, PPP2CA, PPP2R1A, PPP2R1B, PPP2R2A, PPP2R2B, PPP2R2C, PPP2R3C, PPP2R3A, PPP2R5A, PPP2R5C, PPP2R5D, PPP2R5B, PPP2R5E, 138431522 [PPP2R3], 138930118 [PPP2R3]) -| AKT3/AKT2/AKT1 (dephosphorylation)
  IL2 group (IL2, IL3, IL6, IL4, IL7, EPO, 138432671 [IFNB], 138432675 [IFNB], 138434580 [IFNB]) -> the complex of GHR group (GHR, PRLR, OSMR, IL2RA, IL2RB, IL6R, IL4R, IL7R, IFNAR2, EPOR, CSF3R) + JAK1/JAK2/JAK3
  CD19 -> PIK3CD group
  SYK -> CD19 (phosphorylation)
  JAK1/JAK2/JAK3 -> PIK3CD group
  THEM4 -| AKT3/AKT2/AKT1
  VWF group (VWF, THBS1, LAMC1, LAMB1, LAMA1, LAMA2, FN1, COL1A1, COL1A2, COL2A1, COL4A3, COL4A4, COL4A2, COL4A1, COL4A6, COL4A5, COL6A3, COL6A2, COL6A5, COL6A6, COL6A1, COL9A3, COL9A2, COL9A1, LAMA5, LAMA3, LAMA4, LAMB3, LAMB4, LAMC2, LAMC3, CHAD, RELN, SPP1, VTN, TNN, TNR, TNXB, TNC, IBSP, 138424879 [LAMB2]) -> the complex of ITGA2B group (ITGA2B, ITGA1, ITGA2, ITGA3, ITGA4, ITGA5, ITGA6, ITGAV, ITGA7, ITGA8, ITGA9, ITGA10, ITGA11) + ITGB1 group (ITGB1, ITGB3, ITGB4, ITGB5, ITGB6, ITGB7, ITGB8) + PTK2
  PTK2 -> PIK3CD group
  MAGI1 -> PTEN
  PTEN -| Phosphatidylinositol-3,4,5-trisphosphate (dephosphorylation)
  the complex of HSP90B1 + CDC37 -> AKT3/AKT2/AKT1
  CRTC2 -> AKT3/AKT2/AKT1 (phosphorylation)
  YWHAB group (YWHAB, YWHAQ, YWHAZ, YWHAE, YWHAH, YWHAG, 138433978 [YWHAB_Q_Z], 138432817 [YWHAG_H]) -| FOXO3; BAD
  the complex of GNB1 group (GNB1, GNB2, GNB5, GNG5, GNG7, GNG10, GNG11, GNG14, GNG12, 138415196 [GNG5], 138432811 [GNG10]) + F2R group (F2R, CHRM1, CHRM2, LPAR1, LPAR2, LPAR4, LPAR5, LPAR6) -> PIK3CG/PIK3R6/PIK3R5
  PIK3CG/PIK3R6/PIK3R5 -> Phosphatidylinositol-3,4,5-trisphosphate

Genes:
  PIK3CD (138416502): phosphatidylinositol-4,5-bisphosphate 3-kinase catalytic subunit alpha/beta/delta [K00922; EC 2.7.1.153]
  PIK3CA (138423491): phosphatidylinositol-4,5-bisphosphate 3-kinase catalytic subunit alpha/beta/delta [K00922; EC 2.7.1.153]
  PIK3CB (138425832): phosphatidylinositol-4,5-bisphosphate 3-kinase catalytic subunit alpha/beta/delta [K00922; EC 2.7.1.153]
  G6PC1 (138414329): glucose-6-phosphatase [K01084; EC 3.1.3.9]
  G6PC3 (138415237): glucose-6-phosphatase [K01084; EC 3.1.3.9]
  G6PC2 (138434677): glucose-6-phosphatase [K01084; EC 3.1.3.9]
  PTEN (138427841): phosphatidylinositol-3,4,5-trisphosphate 3-phosphatase and dual-specificity protein phosphatase PTEN [K01110; EC 3.1.3.16, 3.1.3.48, 3.1.3.67]
  CDK4 (138437472): cyclin-dependent kinase 4 [K02089; EC 2.7.11.22]
  CDK6 (138439120): cyclin-dependent kinase 6 [K02091; EC 2.7.11.22]
  BAD (138426998): Bcl-2-antagonist of cell death [K02158]
  BCL2 (138428422): apoptosis regulator Bcl-2 [K02161]
  CDK2 (138437540): cyclin-dependent kinase 2 [K02206; EC 2.7.11.22]
  MCL1 (138447525): myeloid leukemia cell differntiation protein MCL-1 [K02539]
  NFKB1 (138442363): nuclear factor NF-kappa-B p105 subunit [K02580]
  NGF (138446582): nerve growth factor, beta [K02582]
  NGFR (138415076): tumor necrosis factor receptor superfamily member 16 [K02583]
  PIK3R1 (138421834): phosphoinositide-3-kinase regulatory subunit alpha/beta/delta [K02649]
  PIK3R2 (138440105): phosphoinositide-3-kinase regulatory subunit alpha/beta/delta [K02649]
  PIK3R3 (138440360): phosphoinositide-3-kinase regulatory subunit alpha/beta/delta [K02649]
  PRKCA (138414601): classical protein kinase C alpha type [K02677; EC 2.7.11.13]
  RPS6 (138433634): small subunit ribosomal protein S6e [K02991]
  GSK3B (138421119): glycogen synthase kinase 3 beta [K03083; EC 2.7.11.26]
  SOS1 (138437019): son of sevenless [K03099]
  SOS2 (138443553): son of sevenless [K03099]
  NTRK1 (138433760): neurotrophic tyrosine kinase receptor type 1 [K03176; EC 2.7.10.1]
  EIF4B (138435745): translation initiation factor 4B [K03258]
  138436851: translation initiation factor 4B [K03258]
  PPP2R1A (138419167): serine/threonine-protein phosphatase 2A regulatory subunit A [K03456]
  PPP2R1B (138421139): serine/threonine-protein phosphatase 2A regulatory subunit A [K03456]
  VWF (138437880): von Willebrand factor [K03900]
  F2R (138444271): coagulation factor II (thrombin) receptor [K03914]
  CHRM1 (138426531): muscarinic acetylcholine receptor M1 [K04129]
  CHRM2 (138439536): muscarinic acetylcholine receptor M2 [K04130]
  LPAR6 (138446489): lysophosphatidic acid receptor 6 [K04273]
  LPAR4 (138930327): lysophosphatidic acid receptor 4 [K04275]
  LPAR1 (138433220): lysophosphatidic acid receptor 1 [K04289]
  LPAR2 (138440760): lysophosphatidic acid receptor 2 [K04291]
  GNG14 (138440881): guanine nucleotide-binding protein G(I)/G(S)/G(O) subunit gamma-12 [K04347]
  GNG12 (138442650): guanine nucleotide-binding protein G(I)/G(S)/G(O) subunit gamma-12 [K04347]
  PPP2R2A (138433384): serine/threonine-protein phosphatase 2A regulatory subunit B [K04354]
  PPP2R2B (138441399): serine/threonine-protein phosphatase 2A regulatory subunit B [K04354]
  PPP2R2C (138442725): serine/threonine-protein phosphatase 2A regulatory subunit B [K04354]
  BDNF (138420552): brain-derived neurotrophic factor [K04355]
  NTF3 (138436018): neurotrophin 3 [K04356]
  FGF18 (138421584): fibroblast growth factor [K04358]
  FGF10 (138421920): fibroblast growth factor [K04358]
  FGF3 (138426465): fibroblast growth factor [K04358]
  FGF4 (138427126): fibroblast growth factor [K04358]
  FGF8 (138427587): fibroblast growth factor [K04358]
  FGF20 (138430849): fibroblast growth factor [K04358]
  FGF17 (138432614): fibroblast growth factor [K04358]
  FGF6 (138436028): fibroblast growth factor [K04358]
  FGF22 (138441243): fibroblast growth factor [K04358]
  FGF5 (138442930): fibroblast growth factor [K04358]
  FGF7 (138443708): fibroblast growth factor [K04358]
  FGF9 (138446605): fibroblast growth factor [K04358]
  FGF16 (138931095): fibroblast growth factor [K04358]
  PDGFA (138429620): platelet-derived growth factor subunit A [K04359]
  NTRK2 (138433341): neurotrophic tyrosine kinase receptor type 2 [K04360; EC 2.7.10.1]
  EGFR (138424380): epidermal growth factor receptor [K04361; EC 2.7.10.1]
  FGFR1 (138430961): fibroblast growth factor receptor 1 [K04362; EC 2.7.10.1]
  PDGFRA (138442535): platelet-derived growth factor receptor alpha [K04363; EC 2.7.10.1]
  GRB2 (138414544): growth factor receptor-bound protein 2 [K04364]
  RAF1 (138424298): RAF proto-oncogene serine/threonine-protein kinase [K04366; EC 2.7.11.1]
  MAP2K1 (138444295): mitogen-activated protein kinase kinase 1 [K04368; EC 2.7.12.2]
  MAP2K2 (138440265): mitogen-activated protein kinase kinase 2 [K04369; EC 2.7.12.2]
  MAPK1 (138422868): mitogen-activated protein kinase 1/3 [K04371; EC 2.7.11.24]
  MAPK3 (138428981): mitogen-activated protein kinase 1/3 [K04371; EC 2.7.11.24]
  ATF4 (138437921): cyclic AMP-dependent transcription factor ATF-4 [K04374]
  138445340: cyclic AMP-dependent transcription factor ATF-4 [K04374]
  MYC (138446185): Myc proto-oncogene protein [K04377]
  PPP2CB (138431141): serine/threonine-protein phosphatase 2A catalytic subunit [K04382; EC 3.1.3.16]
  PPP2CA (138441295): serine/threonine-protein phosphatase 2A catalytic subunit [K04382; EC 3.1.3.16]
  FASLG (138416478): tumor necrosis factor ligand superfamily member 6 [K04389]
  CASP9 (138416571): caspase 9 [K04399; EC 3.4.22.62]
  JAK2 (138433579): Janus kinase 2 [K04447; EC 2.7.10.2]
  TP53 (138447469): tumor protein p53 [K04451]
  AKT3 (138416431): RAC serine/threonine-protein kinase [K04456; EC 2.7.11.1]
  AKT2 (138418135): RAC serine/threonine-protein kinase [K04456; EC 2.7.11.1]
  AKT1 (138423522): RAC serine/threonine-protein kinase [K04456; EC 2.7.11.1]
  CHUK (138427568): inhibitor of nuclear factor kappa-B kinase subunit alpha [K04467; EC 2.7.11.10]
  INS (138426841): insulin [K04526]
  GNB1 (138416534): guanine nucleotide-binding protein G(I)/G(S)/G(T) subunit beta-1 [K04536]
  GNB2 (138429017): guanine nucleotide-binding protein G(I)/G(S)/G(T) subunit beta-2 [K04537]
  GNB5 (138443678): guanine nucleotide-binding protein subunit beta-5 [K04539]
  138415196: guanine nucleotide-binding protein G(I)/G(S)/G(O) subunit gamma-5 [K04542]
  GNG5 (138443653): guanine nucleotide-binding protein G(I)/G(S)/G(O) subunit gamma-5 [K04542]
  GNG7 (138441107): guanine nucleotide-binding protein G(I)/G(S)/G(O) subunit gamma-7 [K04543]
  138432811: guanine nucleotide-binding protein G(I)/G(S)/G(O) subunit gamma-10 [K04545]
  GNG10 (138433215): guanine nucleotide-binding protein G(I)/G(S)/G(O) subunit gamma-10 [K04545]
  GNG11 (138438761): guanine nucleotide-binding protein G(I)/G(S)/G(O) subunit gamma-11 [K04546]
  BCL2L1 (138417627): Bcl-2-like 1 (apoptosis regulator Bcl-X) [K04570]
  RPS6KB1 (138414846): ribosomal protein S6 kinase beta [K04688; EC 2.7.11.1]
  RPS6KB2 (138426509): ribosomal protein S6 kinase beta [K04688; EC 2.7.11.1]
  RELA (138427043): transcription factor p65 [K04735]
  IL3 (138441745): interleukin 3 [K04736]
  IL6R (138415215): interleukin 6 receptor [K05055]
  OSMR (138421780): oncostatin M receptor [K05057]
  CSF3R (138438508): granulocyte colony-stimulating factor receptor [K05061]
  IL2RA (138417308): interleukin 2 receptor alpha [K05068]
  IL2RB (138437663): interleukin 2 receptor beta [K05069]
  IL4R (138429174): interleukin 4 receptor [K05071]
  IL7R (138421796): interleukin 7 receptor [K05072]
  EPOR (138440195): erythropoietin receptor [K05079]
  GHR (138421932): growth hormone receptor [K05080]
  PRLR (138421623): prolactin receptor [K05081]
  ERBB2 (138415159): receptor tyrosine-protein kinase erbB-2 [K05083; EC 2.7.10.1]
  ERBB3 (138437524): receptor tyrosine-protein kinase erbB-3 [K05084; EC 2.7.10.1]
  ERBB4 (138434178): receptor tyrosine-protein kinase erbB-4 [K05085; EC 2.7.10.1]
  IGF1R (138423343): insulin-like growth factor 1 receptor [K05087; EC 2.7.10.1]
  PDGFRB (138441427): platelet-derived growth factor receptor beta [K05089; EC 2.7.10.1]
  CSF1R (138441429): macrophage colony-stimulating factor 1 receptor [K05090; EC 2.7.10.1]
  KIT (138442145): proto-oncogene tyrosine-protein kinase Kit [K05091; EC 2.7.10.1]
  FLT3 (138446595): fms-related tyrosine kinase 3 [K05092; EC 2.7.10.1]
  FGFR2 (138427786): fibroblast growth factor receptor 2 [K05093; EC 2.7.10.1]
  FGFR3 (138442224): fibroblast growth factor receptor 3 [K05094; EC 2.7.10.1]
  FGFR4 (138441175): fibroblast growth factor receptor 4 [K05095; EC 2.7.10.1]
  FLT1 (138446592): FMS-like tyrosine kinase 1 [K05096; EC 2.7.10.1]
  FLT4 (138440069): FMS-like tyrosine kinase 4 [K05097; EC 2.7.10.1]
  KDR (138442146): kinase insert domain protein receptor [K05098; EC 2.7.10.1]
  MET (138439316): proto-oncogene tyrosine-protein kinase Met [K05099; EC 2.7.10.1]
  EPHA2 (138433103): Eph receptor A2 [K05103; EC 2.7.10.1]
  TEK (138432693): endothelial-specific receptor tyrosine kinase [K05121; EC 2.7.10.1]
  RET (138430014): proto-oncogene tyrosine-protein kinase Ret [K05126; EC 2.7.10.1]
  IFNAR2 (138418117): interferon receptor 2 [K05131]
  IL6 (138439207): interleukin 6 [K05405]
  138432671: interferon beta-2-like [K05415]
  138432675: interferon beta-2-like [K05415]
  138434580: interferon beta-2 [K05415]
  IL2 (138422502): interleukin 2 [K05429]
  IL4 (138441742): interleukin 4 [K05430]
  IL7 (138446224): interleukin 7 [K05431]
  EPO (138429730): erythropoietin [K05437]
  VEGFA (138426009): vascular endothelial growth factor A [K05448]
  VEGFC (138430964): vascular endothelial growth factor C/D [K05449]
  VEGFD (138930905): vascular endothelial growth factor C/D [K05449]
  PDGFD (138421065): platelet derived growth factor C/D [K05450]
  PDGFC (138422549): platelet derived growth factor C/D [K05450]
  CSF1 (138432269): macrophage colony-stimulating factor 1 [K05453]
  FLT3LG (138419068): fms-related tyrosine kinase 3 ligand [K05454]
  IGF1 (138437601): insulin-like growth factor 1 [K05459]
  HGF (138438790): hepatocyte growth factor [K05460]
  KITLG (138437237): KIT ligand [K05461]
  EFNA3 (138433357): ephrin-A [K05462]
  EFNA4 (138433365): ephrin-A [K05462]
  EFNA1 (138433397): ephrin-A [K05462]
  EFNA2 (138441273): ephrin-A [K05462]
  EFNA5 (138441540): ephrin-A [K05462]
  ANGPT1 (138445899): angiopoietin 1 [K05465]
  ANGPT2 (138430975): angiopoietin 2 [K05466]
  ANGPT4 (138417123): angiopoietin 4 [K05467]
  MAGI1 (138424641): atrophin-1 interacting protein 3 (BAI1-associated protein 1) [K05631]
  LAMC1 (138416154): laminin, gamma 1 [K05635]
  LAMB1 (138439301): laminin, beta 1 [K05636]
  LAMA1 (138428206): laminin, alpha 1/2 [K05637]
  LAMA2 (138444840): laminin, alpha 1/2 [K05637]
  FN1 (138432867): fibronectin 1 [K05717]
  ITGB1 (138417377): integrin beta 1 [K05719]
  PTK2 (138446144): focal adhesion kinase 1 [K05725; EC 2.7.10.2]
  SYK (138433286): spleen tyrosine kinase [K05855; EC 2.7.10.2]
  CREB1 (138434151): cyclic AMP-responsive element-binding protein 1 [K05870]
  PKN1 (138440822): serine/threonine-protein kinase N1 [K06071; EC 2.7.11.13]
  COL1A1 (138415063): collagen type I alpha [K06236]
  COL1A2 (138439133): collagen type I alpha [K06236]
  COL4A3 (138434223): collagen type IV alpha [K06237]
  COL4A4 (138434224): collagen type IV alpha [K06237]
  COL4A2 (138446707): collagen type IV alpha [K06237]
  COL4A1 (138446708): collagen type IV alpha [K06237]
  COL4A6 (138931203): collagen type IV alpha [K06237]
  COL4A5 (138931204): collagen type IV alpha [K06237]
  COL6A3 (138415481): collagen type VI alpha [K06238]
  COL6A2 (138427534): collagen type VI alpha [K06238]
  COL6A5 (138428019): collagen type VI alpha [K06238]
  COL6A6 (138428055): collagen type VI alpha [K06238]
  COL6A1 (138436515): collagen type VI alpha [K06238]
  LAMA5 (138417085): laminin, alpha 3/5 [K06240]
  LAMA3 (138428487): laminin, alpha 3/5 [K06240]
  LAMA4 (138444724): laminin, alpha 4 [K06241]
  138424879: laminin, beta 2 [K06243]
  LAMB3 (138415763): laminin, beta 3 [K06244]
  LAMB4 (138439804): laminin, beta 4 [K06245]
  LAMC2 (138416667): laminin, gamma 2 [K06246]
  LAMC3 (138436496): laminin, gamma 3 [K06247]
  CHAD (138415057): chondroadherin [K06248]
  RELN (138439266): reelin [K06249; EC 3.4.21.-]
  SPP1 (138442106): secreted phosphoprotein 1 [K06250]
  VTN (138447287): vitronectin [K06251]
  TNN (138416620): tenascin [K06252]
  TNR (138416621): tenascin [K06252]
  TNXB (138425509): tenascin [K06252]
  TNC (138433172): tenascin [K06252]
  IBSP (138442424): integrin binding sialoprotein [K06253]
  PDPK1 (138429260): 3-phosphoinositide dependent protein kinase-1 [K06276; EC 2.7.11.1]
  CD19 (138429629): B-lymphocyte antigen CD19 [K06465]
  ITGA2B (138414360): integrin alpha 2B [K06476]
  ITGA1 (138422019): integrin alpha 1 [K06480]
  ITGA2 (138422020): integrin alpha 2 [K06481]
  ITGA3 (138415070): integrin alpha 3 [K06482]
  ITGA4 (138433799): integrin alpha 4 [K06483]
  ITGA5 (138437269): integrin alpha 5 [K06484]
  ITGA6 (138433862): integrin alpha 6 [K06485]
  ITGAV (138433785): integrin alpha V [K06487]
  ITGB3 (138414369): integrin beta 3 [K06493]
  ITGB4 (138414512): integrin beta 4 [K06525]
  ITGA7 (138437550): integrin alpha 7 [K06583]
  ITGA8 (138417433): integrin alpha 8 [K06584]
  ITGA9 (138424477): integrin alpha 9 [K06585]
  ITGA10 (138447195): integrin alpha 10 [K06586]
  ITGA11 (138444303): integrin alpha 11 [K06587]
  ITGB5 (138421742): integrin beta 5 [K06588]
  ITGB6 (138432802): integrin beta 6 [K06589]
  ITGB7 (138437299): integrin beta 7 [K06590]
  ITGB8 (138439196): integrin beta 8 [K06591]
  CDKN1B (138435961): cyclin-dependent kinase inhibitor 1B [K06624]
  CDKN1A (138425505): cyclin-dependent kinase inhibitor 1A [K06625]
  CCNE1 (138418089): G1/S-specific cyclin-E1 [K06626]
  CCNE2 (138445970): G1/S-specific cyclin-E1 [K06626]
  YWHAE (138447348): 14-3-3 protein epsilon [K06630]
  MDM2 (138437407): E3 ubiquitin-protein ligase Mdm2 [K06643; EC 2.3.2.27]
  PRKAA1 (138421592): 5'-AMP-activated protein kinase, catalytic alpha subunit [K07198; EC 2.7.11.31]
  PRKAA2 (138441557): 5'-AMP-activated protein kinase, catalytic alpha subunit [K07198; EC 2.7.11.31]
  MTOR (138416056): serine/threonine-protein kinase mTOR [K07203; EC 2.7.11.1]
  EIF4EBP1 (138431127): eukaryotic translation initiation factor 4E binding protein 1 [K07205]
  TSC1 (138436484): tuberous sclerosis 1 [K07206]
  TSC2 (138429460): tuberous sclerosis 2 [K07207]
  RHEB (138439651): Ras homolog enriched in brain [K07208]
  IKBKB (138430744): inhibitor of nuclear factor kappa-B kinase subunit beta [K07209; EC 2.7.11.10]
  IKBKG (138930348): inhibitor of nuclear factor kappa-B kinase subunit gamma [K07210]
  STK11 (138441268): serine/threonine-protein kinase 11 [K07298; EC 2.7.11.1]
  KRAS (138437725): GTPase KRas [K07827]
  NRAS (138446533): GTPase NRas [K07828]
  COL9A3 (138417062): collagen type IX alpha [K08131]
  COL9A2 (138438988): collagen type IX alpha [K08131]
  COL9A1 (138445583): collagen type IX alpha [K08131]
  MLST8 (138428834): target of rapamycin complex subunit LST8 [K08266]
  DDIT4 (138430127): DNA-damage-inducible transcript 4 [K08270]
  LPAR5 (138436015): lysophosphatidic acid receptor 5 [K08390]
  RXRA (138435331): retinoid X receptor alpha [K08524]
  CREB5 (138438823): cyclic AMP-responsive element-binding protein 5 [K09047]
  CREB3L4 (138415003): cyclic AMP-responsive element-binding protein 3 [K09048]
  CREB3L1 (138420682): cyclic AMP-responsive element-binding protein 3 [K09048]
  CREB3 (138433482): cyclic AMP-responsive element-binding protein 3 [K09048]
  CREB3L2 (138439539): cyclic AMP-responsive element-binding protein 3 [K09048]
  CREB3L3 (138440262): cyclic AMP-responsive element-binding protein 3 [K09048]
  ATF6B (138425510): cyclic AMP-dependent transcription factor ATF-6 beta [K09049]
  FOXO3 (138444769): forkhead box protein O3 [K09408]
  MYB (138445353): transcriptional activator Myb [K09420]
  HSP90B1 (138437607): heat shock protein 90kDa beta [K09487]
  CDC37 (138440180): cell division cycle protein 37 [K09554]
  AREG (138442166): amphiregulin [K09782]
  TLR2 (138422149): toll-like receptor 2 [K10159]
  JAK1 (138442403): Janus kinase 1 [K11217; EC 2.7.10.2]
  JAK3 (138440116): Janus kinase 3 [K11218; EC 2.7.10.2]
  PPP2R3C (138423142): serine/threonine-protein phosphatase 2A regulatory subunit B'' [K11583]
  PPP2R3A (138426299): serine/threonine-protein phosphatase 2A regulatory subunit B'' [K11583]
  138431522: serine/threonine-protein phosphatase 2A regulatory subunit B'' [K11583]
  138930118: serine/threonine-protein phosphatase 2A regulatory subunit B'' [K11583]
  PPP2R5A (138415745): serine/threonine-protein phosphatase 2A regulatory subunit B' [K11584]
  PPP2R5C (138423666): serine/threonine-protein phosphatase 2A regulatory subunit B' [K11584]
  PPP2R5D (138425976): serine/threonine-protein phosphatase 2A regulatory subunit B' [K11584]
  PPP2R5B (138427188): serine/threonine-protein phosphatase 2A regulatory subunit B' [K11584]
  PPP2R5E (138443803): serine/threonine-protein phosphatase 2A regulatory subunit B' [K11584]
  NTF4 (138419061): neurotrophin 4 [K12457]
  NOS3 (138438973): nitric-oxide synthase, endothelial [K13242; EC 1.14.13.39]
  SGK1 (138445345): serum/glucocorticoid-regulated kinase 1 [K13302; EC 2.7.11.1]
  SGK2 (138417746): serum/glucocorticoid-regulated kinase 2 [K13303; EC 2.7.11.1]
  SGK3 (138445810): serum/glucocorticoid-regulated kinase 3 [K13304; EC 2.7.11.1]
  IGF2 (138426843): insulin-like growth factor 2 [K13769]
  IRS1 (138434221): insulin receptor substrate 1 [K16172]
  YWHAB (138417758): 14-3-3 protein beta/theta/zeta [K16197]
  138433978: 14-3-3 protein beta/theta/zeta [K16197]
  YWHAQ (138436656): 14-3-3 protein beta/theta/zeta [K16197]
  YWHAZ (138445933): 14-3-3 protein beta/theta/zeta [K16197]
  YWHAH (138422328): 14-3-3 protein gamma/eta [K16198]
  YWHAG (138429605): 14-3-3 protein gamma/eta [K16198]
  138432817: 14-3-3 protein gamma/eta [K16198]
  CRTC2 (138414940): CREB-regulated transcription coactivator 2 [K16333]
  THEM4 (138414842): acyl-coenzyme A thioesterase THEM4 [K16339; EC 3.1.2.2]
  THBS1 (138443491): thrombospondin 1 [K16857]
  PGF (138443197): placenta growth factor [K16859]
  FGF1 (138441385): fibroblast growth factor 1 [K18496]
  COL2A1 (138435811): collagen type II alpha [K19719]
  PIK3CG (138439268): phosphatidylinositol-4,5-bisphosphate 3-kinase catalytic subunit gamma [K21289; EC 2.7.1.153]
  PIK3R6 (138414972): phosphoinositide-3-kinase regulatory subunit 5/6 [K21290]
  PIK3R5 (138447508): phosphoinositide-3-kinase regulatory subunit 5/6 [K21290]
  FGF23 (138436030): fibroblast growth factor 23 [K22428]
  PKN2 (138443806): serine/threonine-protein kinase N2 [K23691; EC 2.7.11.13]
  ARTN (138440139): artemin [K25415]
